Phosphonate and phosphinate metabolism - Marinobacterium sediminicola
KEGG pathway msec00440
Organism: Marinobacterium sediminicola (Prokaryotes > Bacteria > other Gammaproteobacteria > Marinobacterium)
Projected from a reference pathway through KEGG orthologs, so not all of it need apply to this organism.
Class: Metabolism > Metabolism of other amino acids

## Reactions
* Phosphonoacetaldehyde => Acetaldehyde. Phosphonoacetaldehyde + H2O <=> Acetaldehyde + Orthophosphate (R00747, EC 3.11.1.1). Catalysed by phosphonoacetaldehyde hydrolase: LN244_10400.
* Methylphosphonate => alpha-D-Ribose 1-methylphosphonate 5-triphosphate. ATP + Methylphosphonate <=> alpha-D-Ribose 1-methylphosphonate 5-triphosphate + Adenine (R10185, EC 2.7.8.37). Catalysed by alpha-D-ribose 1-methylphosphonate 5-triphosphate synthase subunit PhnL: phnL (LN244_10340); alpha-D-ribose 1-methylphosphonate 5-triphosphate synthase subunit PhnI: LN244_10355; alpha-D-ribose 1-methylphosphonate 5-triphosphate synthase subunit PhnH: phnH (LN244_10360); alpha-D-ribose 1-methylphosphonate 5-triphosphate synthase subunit PhnG: phnG (LN244_10365).
* alpha-D-Ribose 1-methylphosphonate 5-triphosphate => alpha-D-Ribose 1-methylphosphonate 5-phosphate. alpha-D-Ribose 1-methylphosphonate 5-triphosphate + H2O <=> alpha-D-Ribose 1-methylphosphonate 5-phosphate + Diphosphate (R10186, EC 3.6.1.63). Catalysed by alpha-D-ribose 1-methylphosphonate 5-triphosphate diphosphatase: phnM (LN244_10335).
* alpha-D-Ribose 1-methylphosphonate 5-phosphate => Methane + alpha-D-Ribose 1,2-cyclic phosphate 5-phosphate. alpha-D-Ribose 1-methylphosphonate 5-phosphate + S-Adenosyl-L-methionine + Reduced acceptor <=> alpha-D-Ribose 1,2-cyclic phosphate 5-phosphate + Methane + L-Methionine + 5'-Deoxyadenosine + Acceptor (R10204, EC 4.7.1.1). Catalysed by alpha-D-ribose 1-methylphosphonate 5-phosphate C-P lyase: LN244_10350.
* alpha-D-Ribose 1,2-cyclic phosphate 5-phosphate => D-Ribose 1,5-bisphosphate. alpha-D-Ribose 1,2-cyclic phosphate 5-phosphate + H2O <=> D-Ribose 1,5-bisphosphate (R10205, EC 3.1.4.55). Catalysed by phosphoribosyl 1,2-cyclic phosphate phosphodiesterase: phnP (LN244_10325).
* 2-Aminoethylphosphonate => Phosphonoacetaldehyde. 2-Aminoethylphosphonate + Pyruvate <=> Phosphonoacetaldehyde + L-Alanine (R04152, EC 2.6.1.37). Catalysed by 2-aminoethylphosphonate-pyruvate transaminase: LN244_10405.
* N-Monomethyl-2-aminoethylphosphonate => Phosphonoacetaldehyde. N-Monomethyl-2-aminoethylphosphonate + Acceptor + H2O <=> Phosphonoacetaldehyde + Methylamine + Reduced acceptor (R13438, EC 1.5.99.16). Catalysed by 2-(methylaminoethyl)phosphonate dehydrogenase (acceptor): LN244_10425.
